Organism: Lacticaseibacillus rhamnosus GG. Proteins placed by automatic annotation (unreviewed entries).

Sub-pathway: (S)-lactate from pyruvate
Step 1 of 1: L-lactate dehydrogenase (EC 1.1.1.27). Genes: ldh (LRHM_0585, A0A7S7FMM7), ldh (LRHM_2421, A0A7S7FRV9)
  (S)-lactate + NAD(+) = pyruvate + NADH + H(+) [RHEA:23444]

Pathway: pyruvate fermentation to lactate (fermentation) in Lacticaseibacillus rhamnosus GG.
